AGORA2 Gemella haemolysans M341: Bile acid metabolism
Organism: Gemella haemolysans M341
3 reactions and 4 genes.
Reactions are grouped by the subsystem they have in other AGORA2 strains.

1. 7alpha,12alpha-dihydroxy-3-oxochol-4-enoate hydro-lyase (DHOCEHL)
   7alpha,12alpha-Dihydroxy-3-oxochol-4-enoate <-> H2O + 12alpha-Hydroxy-3-oxochola-4,6-dienoate  (cytoplasm)
   Genes: WP_003147889.1

2. Glycodeoxycholate hydrolysis by bile salt hydrolase (EC 3.5.1.24) (GDCABSHe)
   Glycodeoxycholic Acid + H2O -> deoxycholic acid + Glycine + H+  (extracellular)
   Genes: HMPREF0428_RS08160 or WP_003147556.1 or HMPREF0428_RS08140

3. Taurodeoxycholate hydrolysis by bile salt hydrolase (EC 3.5.1.24) (TDCABSHe)
   H2O + Taurodeoxycholic acid -> deoxycholic acid + Taurine  (extracellular)
   Genes: WP_003147556.1 or HMPREF0428_RS08140 or HMPREF0428_RS08160

Genes: WP_003147889.1, HMPREF0428_RS08160, WP_003147556.1, HMPREF0428_RS08140